Organism: Allium sativum
Source: MapMan bin assignment (PLAZA 5.0)

Protein (24):
Asa8G03853, Asa4G06563, Asa6G02931, Asa2G06340, Asa5G05281, Asa7G01055, Asa2G06154, Asa3G00533, Asa5G02758, Asa0G05863, Asa1G02300, Asa0G03173, Asa1G00487, Asa7G06468, Asa3G04691, Asa7G06466, Asa8G05273, Asa6G02928, Asa4G06018, Asa3G03468, Asa5G00585, Asa3G04169, Asa6G00754, Asa8G03067

MapMan bin: Vesicle trafficking > post-Golgi trafficking > vesicle tethering > RAB-GTPase activation
Identifier: 22.3.4.2
Parent bin: Vesicle trafficking > post-Golgi trafficking > vesicle tethering
Child terms with annotated genes: Vesicle trafficking > post-Golgi trafficking > vesicle tethering > RAB-GTPase activation > RAB-GTPase-activating protein (RAB-GAP) (24)
